# Ribosome biogenesis in eukaryotes - Panthera pardus (leopard)
KEGG pathway ppad03008
Organism: Panthera pardus (leopard) (Eukaryotes > Animals > Mammals > Carnivora)
Derived from the reference map by orthology, which does not show that the pathway is active here.
Class: Genetic Information Processing > Translation

Ribosomes are the cellular factories responsible for making proteins. In eukaryotes, ribosome biogenesis involves the production and correct assembly of four rRNAs and about 80 ribosomal proteins. It requires hundreds of factors not present in the mature particle. In the absence of these proteins, ribosome biogenesis is stalled and cell growth is terminated even under optimal growth conditions. The primary pre-rRNA transcript is assembled into the 90S pre-ribosome, which contains both 40S and 60S assembly factors. Within this complex, the pre-rRNA is cleaved. pre-60S ribosomes are subjected to several sequential processing steps in the nucleoplasm involving numerous assembly intermediates before it is exported to the cytoplasm and matured into the 60S ribosomal subunit. The pre-40S ribosome is matured to the small ribosomal subunit in the cytoplasm by cleavage.

## Genes
  CSNK2B (109260518): casein kinase II subunit beta [K03115]
  CSNK2A1 (109272621): casein kinase II subunit alpha [K03097; EC 2.7.11.1]
  CSNK2A2 (109270846): casein kinase II subunit alpha' isoform X1 [K03097; EC 2.7.11.1]
  NOL6 (109252033): nucleolar protein 6 [K14544]
  RRP7A (109265664): ribosomal RNA-processing protein 7 homolog A [K14545]
  WDR43 (109266464): WD repeat-containing protein 43 [K14546]
  UTP4 (109270709): U3 small nucleolar RNA-associated protein 4 homolog isoform X1 [K14548]
  UTP15 (109275007): U3 small nucleolar RNA-associated protein 15 homolog [K14549]
  HEATR1 (109248863): HEAT repeat-containing protein 1 [K14550]
  WDR75 (109274413): WD repeat-containing protein 75 isoform X1 [K14552]
  UTP18 (109247264): U3 small nucleolar RNA-associated protein 18 homolog isoform X1 [K14553]
  WDR36 (109267610): WD repeat-containing protein 36 [K14554]
  TBL3 (109278137): transducin beta-like protein 3 isoform X1 [K14555]
  WDR3 (109272153): WD repeat-containing protein 3 [K14556]
  UTP6 (109251893): U3 small nucleolar RNA-associated protein 6 homolog isoform X1 [K14557]
  PWP2 (109256946): periodic tryptophan protein 2 homolog isoform X1 [K14558]
  MPHOSPH10 (109273318): U3 small nucleolar ribonucleoprotein protein MPP10 isoform X1 [K14559]
  IMP3 (109262662): U3 small nucleolar ribonucleoprotein protein IMP3 [K14560]
  IMP4 (109259120): U3 small nucleolar ribonucleoprotein protein IMP4 [K14561]
  TCOF1 (109275957): treacle protein isoform X1 [K14562]
  FBLL1 (109267462): rRNA/tRNA 2'-O-methyltransferase fibrillarin-like protein 1 [K14563; EC 2.1.1.-]
  FBL (109256603): rRNA 2'-O-methyltransferase fibrillarin [K14563; EC 2.1.1.-]
  NOP56 (109274797): nucleolar protein 56 isoform X1 [K14564]
  NOP58 (109259197): nucleolar protein 58 isoform X1 [K14565]
  SNU13 (109265638): NHP2-like protein 1 isoform X1 [K12845]
  DKC1 (109260940): H/ACA ribonucleoprotein complex subunit 4 [K11131; EC 5.4.99.-]
  NHP2 (109278942): H/ACA ribonucleoprotein complex subunit 2 [K11129]
  GAR1 (109248089): H/ACA ribonucleoprotein complex subunit 1 [K11128]
  NOP10 (109258488): H/ACA ribonucleoprotein complex subunit 3 [K11130]
  FCF1 (109253835): rRNA-processing protein FCF1 homolog isoform X1 [K14566]
  UTP14A (109253763): U3 small nucleolar RNA-associated protein 14 homolog A isoform X1 [K14567]
  DROSHA (109267749): ribonuclease 3 isoform X1 [K03685; EC 3.1.26.3]
  EMG1 (109276093): ribosomal RNA small subunit methyltransferase NEP1 isoform X1 [K14568; EC 2.1.1.260]
  BMS1 (109264620): ribosome biogenesis protein BMS1 homolog isoform X1 [K14569]
  NAT10 (109279164): RNA cytidine acetyltransferase [K14521; EC 2.3.1.-]
  RCL1 (109275488): RNA 3'-terminal phosphate cyclase-like protein isoform X1 [K11108]
  POP1 (109278034): ribonucleases P/MRP protein subunit POP1 [K01164; EC 3.1.26.5]
  RPP38 (109273694): ribonuclease P protein subunit p38 [K14523; EC 3.1.26.5]
  POP4 (109251562): ribonuclease P protein subunit p29 isoform X1 [K03538; EC 3.1.26.5]
  POP5 (109277523): ribonuclease P/MRP protein subunit POP5 isoform X1 [K03537; EC 3.1.26.5]
  RPP25 (109262677): ribonuclease P protein subunit p25 [K14525; EC 3.1.26.5]
  RPP25L (109252018): ribonuclease P protein subunit p25-like protein [K14525; EC 3.1.26.5]
  POP7 (109251303): ribonuclease P protein subunit p20 [K14527; EC 3.1.26.5]
  RPP30 (109264637): ribonuclease P protein subunit p30 isoform X1 [K03539; EC 3.1.26.5]
  RPP40 (109249445): ribonuclease P protein subunit p40 [K14530; EC 3.1.26.5]
  REXO1 (109257703): RNA exonuclease 1 homolog [K14570; EC 3.1.-.-]
  109252070: putative exonuclease GOR [K14570; EC 3.1.-.-]
  REXO5 (109255526): putative RNA exonuclease NEF-sp [K14570; EC 3.1.-.-]
  REXO2 (109278620): oligoribonuclease, mitochondrial [K13288; EC 3.1.-.-]
  XRN1 (109260339): 5'-3' exoribonuclease 1 isoform X1 [K12618; EC 3.1.13.-]
  XRN2 (109274657): 5'-3' exoribonuclease 2 isoform X1 [K12619; EC 3.1.13.-]
  GTPBP4 (109273812): nucleolar GTP-binding protein 1 [K06943]
  GNL2 (109255481): nucleolar GTP-binding protein 2 [K14537]
  GNL3L (109259219): guanine nucleotide-binding protein-like 3-like protein isoform X1 [K14538]
  GNL3 (109247911): guanine nucleotide-binding protein-like 3 isoform X1 [K14538]
  NVL (109258904): nuclear valosin-containing protein-like isoform X1 [K14571]
  MDN1 (109263406): midasin isoform X1 [K14572]
  RBM28 (109268946): RNA-binding protein 28 isoform X1 [K14573]
  NOB1 (109270695): RNA-binding protein NOB1 [K11883]
  RAN (109257606): GTP-binding nuclear protein Ran [K07936]
  XPO1 (109256130): exportin-1 isoform X1 [K14290]
  NMD3 (109262071): 60S ribosomal export protein NMD3 [K07562]
  NXF1 (109246606): nuclear RNA export factor 1 [K14284]
  109261037: nuclear RNA export factor 2-like [K14284]
  109260347: LOW QUALITY PROTEIN: nuclear RNA export factor 2-like [K14284]
  109260364: nuclear RNA export factor 2-like [K14284]
  NXT1 (109274648): NTF2-related export protein 1 [K14285]
  NXT2 (109253664): NTF2-related export protein 2 isoform X1 [K14285]
  EIF6 (109272517): eukaryotic translation initiation factor 6 [K03264]
  SBDS (109250646): ribosome maturation protein SBDS [K14574]
  EFL1 (109273535): elongation factor-like GTPase 1 [K14536; EC 3.6.5.-]
  LSG1 (109266574): large subunit GTPase 1 homolog [K14539; EC 3.6.1.-]
  AFG2A (109248930): spermatogenesis-associated protein 5 isoform X1 [K14575]
  AK6 (109275047): adenylate kinase isoenzyme 6 isoform X1 [K18532; EC 2.7.4.3]
  RIOK1 (109249427): serine/threonine-protein kinase RIO1 isoform X1 [K07178; EC 2.7.11.1]
  RIOK2 (109254722): serine/threonine-protein kinase RIO2 isoform X1 [K07179; EC 2.7.11.1]

## Related pathways
  Ribosome
